Organism: Rattus norvegicus (translated from human by orthology)
Evidence: text mining, prediction, high-throughput screens or automatic expansion of pathway diagrams; not curated as such by hand

Text-mined or predicted regulation:
1. E2f4 regulates transcription of [this gene product] [HTRIdb, PAZAR, DoRothEA confidence D; PMID 17531812]
2. Transcription factors without a cited paper, each regulates transcription of [this gene product]: A0A8I5ZMQ8, Egr1, Ets1, Gata2, Mitf, Prdm14 [PAZAR, DoRothEA confidence D]

Target: Odf2l
Identifier: A0A0G2K7F1